Organism: Thermosynechococcus vestitus BP-1. Proteins placed by automatic annotation (unreviewed entries).

Sub-pathway: UMP from uracil
Step 1 of 1: uracil phosphoribosyltransferase (EC 2.4.2.9). Genes: tlr1764 (Q8DI28)
  UMP + diphosphate = 5-phospho-alpha-D-ribose 1-diphosphate + uracil [RHEA:13017]

Pathway: UMP biosynthesis via salvage pathway (pyrimidine metabolism) in Thermosynechococcus vestitus BP-1.
